Pathway: Porphyrin metabolism - Minicystis rosea
KEGG pathway mrm00860
Organism: Minicystis rosea (Prokaryotes > Bacteria > Myxococcota > Minicystis)
Projected from a reference pathway through KEGG orthologs, so not all of it need apply to this organism.
Class: Metabolism > Metabolism of cofactors and vitamins

Heme biosynthesis, plants and bacteria, glutamate => heme (module M00121, partly present):
1) L-Glutamate => L-Glutamyl-tRNA(Glu). tRNA(Glu) + L-Glutamate + ATP <=> L-Glutamyl-tRNA(Glu) + Diphosphate + AMP (R05578, EC 6.1.1.17). Catalysed by glutamyl-tRNA synthetase: A7982_05441, A7982_13093.
2) L-Glutamyl-tRNA(Glu) => (S)-4-Amino-5-oxopentanoate. L-Glutamyl-tRNA(Glu) + NADPH + H+ <=> (S)-4-Amino-5-oxopentanoate + tRNA(Glu) + NADP+ (R04109, EC 1.2.1.70). Catalysed by glutamyl-tRNA reductase: A7982_10692.
3) (S)-4-Amino-5-oxopentanoate => 5-Aminolevulinate. 5-Aminolevulinate <=> (S)-4-Amino-5-oxopentanoate (R02272, EC 5.4.3.8). Catalysed by glutamate-1-semialdehyde 2,1-aminomutase: A7982_08418, A7982_09715.
4) 5-Aminolevulinate => Porphobilinogen. 2 5-Aminolevulinate <=> Porphobilinogen + 2 H2O (R00036, EC 4.2.1.24). Catalysed by porphobilinogen synthase: A7982_08237.
5) Porphobilinogen => Hydroxymethylbilane. 4 Porphobilinogen + H2O <=> Hydroxymethylbilane + 4 Ammonia (R00084, EC 2.5.1.61). Catalysed by hydroxymethylbilane synthase: A7982_10739.
6) Hydroxymethylbilane => Uroporphyrinogen III. Hydroxymethylbilane <=> Uroporphyrinogen III + H2O (R03165, EC 4.2.1.75). Catalysed by uroporphyrinogen-III synthase: A7982_07805; uroporphyrinogen III methyltransferase / synthase: A7982_07742.
7) Uroporphyrinogen III => Coproporphyrinogen III. Uroporphyrinogen III <=> Coproporphyrinogen III + 4 CO2 (R03197, EC 4.1.1.37). Catalysed by uroporphyrinogen decarboxylase: A7982_09142.
8) Coproporphyrinogen III => Protoporphyrinogen IX. Reaction R03220 or R06895. No gene is listed for this step.
9) Protoporphyrinogen IX => Protoporphyrin. Protoporphyrinogen IX + 3 Oxygen <=> Protoporphyrin + 3 Hydrogen peroxide (R03222, EC 1.3.3.4). Catalysed by protoporphyrinogen/coproporphyrinogen III oxidase: A7982_06405. Alternatively: Protoporphyrinogen IX + 3 Acceptor <=> Protoporphyrin + 3 Reduced acceptor (R12605, EC 1.3.99.-). Catalysed by protoporphyrinogen IX oxidase: A7982_04965, A7982_11154.
10) Protoporphyrin => Heme. Protoporphyrin + Fe2+ <=> Heme + 2 H+ (R00310, EC 4.98.1.1). Catalysed by protoporphyrin/coproporphyrin ferrochelatase: A7982_00340.

Heme biosynthesis, bacteria, glutamyl-tRNA => coproporphyrin III => heme (module M00926, partly present):
1) L-Glutamyl-tRNA(Glu) => (S)-4-Amino-5-oxopentanoate. Reaction R04109 (A7982_10692), as in step 2 of module M00121.
2) (S)-4-Amino-5-oxopentanoate => 5-Aminolevulinate. Reaction R02272 (A7982_08418, A7982_09715), as in step 3 of module M00121.
3) 5-Aminolevulinate => Porphobilinogen. Reaction R00036 (A7982_08237), as in step 4 of module M00121.
4) Porphobilinogen => Hydroxymethylbilane. Reaction R00084 (A7982_10739), as in step 5 of module M00121.
5) Hydroxymethylbilane => Uroporphyrinogen III. Reaction R03165 (A7982_07805, A7982_07742), as in step 6 of module M00121.
6) Uroporphyrinogen III => Coproporphyrinogen III. Reaction R03197 (A7982_09142), as in step 7 of module M00121.
7) Coproporphyrinogen III => Coproporphyrin III. Coproporphyrinogen III + 3 Oxygen <=> Coproporphyrin III + 3 Hydrogen peroxide (R04178, EC 1.3.3.15). Catalysed by protoporphyrinogen/coproporphyrinogen III oxidase: A7982_06405.
8) Coproporphyrin III => Fe-coproporphyrin III. Fe-coproporphyrin III + 2 H+ <=> Coproporphyrin III + Fe2+ (R11329, EC 4.99.1.9). Catalysed by protoporphyrin/coproporphyrin ferrochelatase: A7982_00340.
9) Fe-coproporphyrin III => Heme. Reaction R11522. No gene is listed for this step.

Siroheme biosynthesis, glutamyl-tRNA => siroheme (module M00846, partly present):
1) L-Glutamyl-tRNA(Glu) => (S)-4-Amino-5-oxopentanoate. Reaction R04109 (A7982_10692), as in step 2 of module M00121.
2) (S)-4-Amino-5-oxopentanoate => 5-Aminolevulinate. Reaction R02272 (A7982_08418, A7982_09715), as in step 3 of module M00121.
3) 5-Aminolevulinate => Porphobilinogen. Reaction R00036 (A7982_08237), as in step 4 of module M00121.
4) Porphobilinogen => Hydroxymethylbilane. Reaction R00084 (A7982_10739), as in step 5 of module M00121.
5) Hydroxymethylbilane => Uroporphyrinogen III. Reaction R03165 (A7982_07805, A7982_07742), as in step 6 of module M00121.
6) Uroporphyrinogen III => Precorrin 2. 2 S-Adenosyl-L-methionine + Uroporphyrinogen III <=> 2 S-Adenosyl-L-homocysteine + Precorrin 2 (R03194, EC 2.1.1.107). Catalysed by uroporphyrinogen III methyltransferase / synthase: A7982_07742.
7) Precorrin 2 => Sirohydrochlorin. Precorrin 2 + NAD+ <=> Sirohydrochlorin + NADH + H+ (R03947, EC 1.3.1.76). Catalysed by precorrin-2 dehydrogenase: A7982_11218.
8) Sirohydrochlorin => Siroheme. Reaction R02864. No gene is listed for this step.

Further reactions:
- Sirohydrochlorin => Cobalt-sirohydrochlorin. Sirohydrochlorin + Cobalt ion <=> Cobalt-sirohydrochlorin + 2 H+ (R05807, EC 4.99.1.3). Catalysed by sirohydrochlorin cobaltochelatase: A7982_06611.
- Cob(II)yrinate a,c diamide => Adenosyl cobyrinate a,c diamide. 2 ATP + 2 Cob(II)yrinate a,c diamide + [Reduced NADPH---hemoprotein reductase] <=> 2 Triphosphate + 2 Adenosyl cobyrinate a,c diamide + [Oxidized NADPH---hemoprotein reductase] (R12184, EC 2.5.1.17). Catalysed by cob(I)alamin adenosyltransferase: A7982_02324.
- Cob(I)yrinate a,c diamide => Adenosyl cobyrinate a,c diamide. Cob(I)yrinate a,c diamide + ATP <=> Adenosyl cobyrinate a,c diamide + Triphosphate (R05220, EC 2.5.1.17). Catalysed by cob(I)alamin adenosyltransferase: A7982_02324.
- Uroporphyrinogen I => Coproporphyrinogen I. Uroporphyrinogen I <=> Coproporphyrinogen I + 4 CO2 (R04972, EC 4.1.1.37). Catalysed by uroporphyrinogen decarboxylase: A7982_09142.
- Fe2+ => Fe3+. Oxygen + 4 Fe2+ + 4 H+ <=> 4 Fe3+ + 2 H2O (R00078, EC 1.16.3.1). Catalysed by bacterioferritin: A7982_00299, A7982_10812.
- Heme => Heme O. Heme + H2O + trans,trans-Farnesyl diphosphate <=> Heme O + Diphosphate (R07411, EC 2.5.1.141). Catalysed by heme o synthase: A7982_03466.
- Heme O => Heme A. Heme O + H2O + 2 Acceptor <=> Heme A + 2 Reduced acceptor (R07412, EC 1.17.99.9). Catalysed by heme a synthase: A7982_00307.
- Heme => Biliverdin-IX-delta + Fe2+. Heme + 3 Reduced acceptor + 3 Oxygen <=> Biliverdin-IX-delta + CO + Fe2+ + 3 Acceptor + 3 H2O (R11816, EC 1.14.99.58). Catalysed by heme oxygenase (biliverdin-IX-beta and delta-forming): A7982_09863.
- Heme => Biliverdin-IX-beta + Fe2+. Heme + 3 Reduced acceptor + 3 Oxygen <=> Biliverdin-IX-beta + CO + Fe2+ + 3 Acceptor + 3 H2O (R11817, EC 1.14.99.58). Catalysed by heme oxygenase (biliverdin-IX-beta and delta-forming): A7982_09863.
- Cob(I)alamin => Cobamide coenzyme. ATP + Cob(I)alamin <=> Triphosphate + Cobamide coenzyme (R01492, EC 2.5.1.17). Catalysed by cob(I)alamin adenosyltransferase: A7982_02324.
- Cobinamide => Adenosyl cobinamide. ATP + Cobinamide <=> Triphosphate + Adenosyl cobinamide (R07268, EC 2.5.1.17). Catalysed by cob(I)alamin adenosyltransferase: A7982_02324.
